Lactobacillus sp. strain OTU4228 (Tjmoutinho/Lactobacillus): Reactions with no subsystem (part 2 of 2)
Organism: Lactobacillus sp.
255 reactions and 183 genes.

125. isotetradecanoyl-phosphatidate cytidylyltransferase, EC 2.7.7.41
   CTP + 1,2-diisotetradecanoyl-sn-glycerol 3-phosphate <-> PPi + H+ + CDP-1,2-diisotetradecanoylglycerol  (cytosol)
   Genes: 1591_._6_._peg_._1235

126. lactate oxidation, EC 1.1.2.3
   L-Lactate + Ubiquinone-8 -> Pyruvate + Ubiquinol-8  (cytosol)
   Genes: 1591_._6_._peg_._1444 or 1591_._6_._peg_._203 or 1591_._6_._peg_._827

127. Biuret amidohydrolase, EC 3.5.1.84
   H2O + H+ + Biuret <-> CO2 + NH3 + Urea  (cytosol)
   Genes: 1591_._6_._peg_._1932 or 1591_._6_._peg_._747

128. Undecaprenyl-diphospho-N-acetylmuramoyl-(N-acetylglucosamine)-, EC 6.3.1.2
   ATP + NH3 + Undecaprenyl-diphospho-N-acetylmuramoyl-(N-acetylglucosamine)-L-alanyl-D-glutamyl-L-lysyl-D-alanyl-D-alanine -> ADP + Phosphate + H+ + Undecaprenyl-diphospho-N-acetylmuramoyl-(N-acetylglucosamine)-L-alanyl-D-glutaminyl-L-lysyl-D-alanyl-D-alanine  (cytosol)
   Genes: 1591_._6_._peg_._1429

129. guanylate kinase (GMP:dATP)
   H+ + dATP + GMP <-> GDP + dADP  (cytosol)
   Genes: 1591_._6_._peg_._1294

130. rxn03282, EC 1.1.1.1
   NAD + 5beta-Cholestane-3alpha,7alpha,26-triol <-> NADH + H+ + 3alpha,7alpha-Dihydroxy-5beta-cholestan-26-al  (cytosol)
   Genes: 1591_._6_._peg_._389 or 1591_._6_._peg_._785

131. Isomaltose 6-alpha-D-glucanohydrolase, EC 3.2.1.10
   H2O + Brachiose -> 2 D-Glucose  (cytosol)
   Genes: 1591_._6_._peg_._1793

132. RNA transcription
   -> RNA transcription  (cytosol)
   Genes: 1591_._6_._peg_._1143 and 1591_._6_._peg_._1230 and 1591_._6_._peg_._1271 and 1591_._6_._peg_._1880 and 1591_._6_._peg_._217 and 1591_._6_._peg_._218 and 1591_._6_._peg_._250 and 1591_._6_._peg_._26 and 1591_._6_._peg_._27

133. CDP-diacylglycerol synthetase (n-C12:0), EC 2.7.7.41
   CTP + 1,2-didodecanoyl-sn-glycerol 3-phosphate <-> PPi + H+ + CDP-1,2-didodecanoylglycerol  (cytosol)
   Genes: 1591_._6_._peg_._1235

134. alpha-D-Hexose 1-phosphate 1,6-phosphomutase, EC 5.4.2.2
   alpha-D-Hexose 1-phosphate <-> alpha-D-Hexose 6-phosphate  (cytosol)
   Genes: 1591_._6_._peg_._1790

135. aminopeptidase, EC 3.4.13.18
   H2O + Ala-Leu -> L-Alanine + L-Leucine  (cytosol)
   Genes: 1591_._6_._peg_._545 or 1591_._6_._peg_._1306

136. isotetradecanoyl-lipoteichoic acid synthesis (n=24), linked, unsubstituted, EC 2.7.8.12
   24 CDPglycerol + Diglucosyl-1,2 diisotetradecanoylglycerol <-> 24 CMP + 24 H+ + Isotetradecanoyllipoteichoic acid (n=24), linked, unsubstituted  (cytosol)
   Genes: 1591_._6_._peg_._463

137. isotetradecanoyl-lipoteichoic acid synthesis (n=24), unlinked, D-alanine substituted
   24 ATP + 24 D-Alanine + Isotetradecanoyllipoteichoic acid (n=24), linked, unsubstituted -> 24 PPi + 24 AMP + 48 H+ + Isotetradecanoyllipoteichoic acid (n=24), linked, D-alanine substituted  (cytosol)
   Genes: 1591_._6_._peg_._1834

138. isotetradecanoyl-lipoteichoic acid synthesis (n=24), linked, glucose substituted, EC 2.4.1.52
   24 UDP-glucose + Isotetradecanoyllipoteichoic acid (n=24), linked, unsubstituted <-> 24 UDP + Isotetradecanoyllipoteichoic acid (n=24), linked, glucose substituted  (cytosol)
   Genes: 1591_._6_._peg_._459

139. Secondary_alcohol:NAD+ oxidoreductase, EC 1.1.1.1
   NAD + Secondary alcohol <-> NADH + H+ + Ketone  (cytosol)
   Genes: 1591_._6_._peg_._389 or 1591_._6_._peg_._785

140. Protein biosynthesis
   -> Protein biosynthesis  (cytosol)
   Genes: (1591_._6_._peg_._237 or 1591_._6_._peg_._651) and 1591_._6_._peg_._1113 and 1591_._6_._peg_._1145 and 1591_._6_._peg_._1146 and 1591_._6_._peg_._1159 and 1591_._6_._peg_._1240 and 1591_._6_._peg_._1257 and 1591_._6_._peg_._1261 and 1591_._6_._peg_._1283 and 1591_._6_._peg_._1291 and 1591_._6_._peg_._1307 and 1591_._6_._peg_._1308 and 1591_._6_._peg_._134 and 1591_._6_._peg_._1436 and 1591_._6_._peg_._1446 and 1591_._6_._peg_._1447 and 1591_._6_._peg_._1462 and 1591_._6_._peg_._1463 and 1591_._6_._peg_._1469 and 1591_._6_._peg_._153 and 1591_._6_._peg_._1552 and 1591_._6_._peg_._1564 and 1591_._6_._peg_._1569 and 1591_._6_._peg_._157 and 1591_._6_._peg_._1881 and 1591_._6_._peg_._1887 and 1591_._6_._peg_._1889 and 1591_._6_._peg_._1891 and 1591_._6_._peg_._196 and 1591_._6_._peg_._209 and 1591_._6_._peg_._213 and 1591_._6_._peg_._220 and 1591_._6_._peg_._221 and 1591_._6_._peg_._223 and 1591_._6_._peg_._224 and 1591_._6_._peg_._225 and 1591_._6_._peg_._226 and 1591_._6_._peg_._227 and 1591_._6_._peg_._228 and 1591_._6_._peg_._229 and 1591_._6_._peg_._230 and 1591_._6_._peg_._231 and 1591_._6_._peg_._232 and 1591_._6_._peg_._233 and 1591_._6_._peg_._234 and 1591_._6_._peg_._235 and 1591_._6_._peg_._236 and 1591_._6_._peg_._238 and 1591_._6_._peg_._239 and 1591_._6_._peg_._240 and 1591_._6_._peg_._241 and 1591_._6_._peg_._242 and 1591_._6_._peg_._243 and 1591_._6_._peg_._247 and 1591_._6_._peg_._248 and 1591_._6_._peg_._249 and 1591_._6_._peg_._251 and 1591_._6_._peg_._257 and 1591_._6_._peg_._258 and 1591_._6_._peg_._273 and 1591_._6_._peg_._274 and 1591_._6_._peg_._285 and 1591_._6_._peg_._297 and 1591_._6_._peg_._344 and 1591_._6_._peg_._471 and 1591_._6_._peg_._472 and 1591_._6_._peg_._473 and 1591_._6_._peg_._697 and 1591_._6_._peg_._708 and 1591_._6_._peg_._731 and 1591_._6_._peg_._757 and 1591_._6_._peg_._758 and 1591_._6_._peg_._853 and 1591_._6_._peg_._854 and 1591_._6_._peg_._871

141. CDP-diacylglycerol synthetase (n-C16:1), EC 2.7.7.41
   CTP + 1,2-dihexadec-9-enoyl-sn-glycerol 3-phosphate <-> PPi + H+ + CDP-1,2-dihexadec-9-enoylglycerol  (cytosol)
   Genes: 1591_._6_._peg_._1235

142. anteisopentadecanoyl-phosphatidate cytidylyltransferase, EC 2.7.7.41
   CTP + 1,2-dianteisopentadecanoyl-sn-glycerol 3-phosphate <-> PPi + H+ + CDP-1,2-dianteisopentadecanoylglycerol  (cytosol)
   Genes: 1591_._6_._peg_._1235

143. Maltodextrin glucosidase (dextrin)
   5 H2O + Dextrin -> 6 D-Glucose  (cytosol)
   Genes: 1591_._6_._peg_._1793

144. UDPglucosamine 4-epimerase, EC 5.1.3.16
   UDP-glucosamine <-> UDP-galactosamine  (cytosol)
   Genes: 1591_._6_._peg_._1416

145. Arbutin 6-phosphate glucohydrolase, EC 3.2.1.86
   H2O + Arbutin-6P <-> D-glucose-6-phosphate + Quinol  (cytosol)
   Genes: 1591_._6_._peg_._1534 or 1591_._6_._peg_._167 or 1591_._6_._peg_._647 or 1591_._6_._peg_._790 or 1591_._6_._peg_._803 or 1591_._6_._peg_._807

146. 6-phospho-beta-glucosidase
   H2O + Salicin-6P -> D-glucose-6-phosphate + Saligenin  (cytosol)
   Genes: 1591_._6_._peg_._1534 or 1591_._6_._peg_._167 or 1591_._6_._peg_._647 or 1591_._6_._peg_._790 or 1591_._6_._peg_._803 or 1591_._6_._peg_._807

147. ATP:erythritol 4-phosphotransferase, EC 2.7.1.27
   ATP + Phycite <-> ADP + D-Erythritol 4-phosphate  (cytosol)
   Genes: 1591_._6_._peg_._1797

148. rxn04132
   H2O + 5-Hydroxyisourate -> CO2 + H+ + (R)-Allantoin  (cytosol)

149. anteisopentadecanoyl-lipoteichoic acid synthesis (n=24), linked, unsubstituted, EC 2.7.8.12
   24 CDPglycerol + Diglucosyl-1,2 dianteisopentadecanoylglycerol <-> 24 CMP + 24 H+ + Anteisopentadecanoyllipoteichoic acid (n=24), linked, unsubstituted  (cytosol)
   Genes: 1591_._6_._peg_._463

150. anteisopentadecanoyl-lipoteichoic acid synthesis (n=24), linked, glucose substituted, EC 2.4.1.52
   24 UDP-glucose + Anteisopentadecanoyllipoteichoic acid (n=24), linked, unsubstituted <-> 24 UDP + Anteisopentadecanoyllipoteichoic acid (n=24), linked, glucose substituted  (cytosol)
   Genes: 1591_._6_._peg_._459

151. anteisopentadecanoyl-lipoteichoic acid synthesis (n=24), unlinked, D-alanine substituted
   24 ATP + 24 D-Alanine + Anteisopentadecanoyllipoteichoic acid (n=24), linked, unsubstituted -> 24 PPi + 24 AMP + 47 H+ + Anteisopentadecanoyllipoteichoic acid (n=24), linked, D-alanine substituted  (cytosol)
   Genes: 1591_._6_._peg_._1834

152. ATP:protein-L-histidine N(pi)-phosphotransferase, EC 2.7.13.1
   ATP + Protein histidine <-> ADP + H+ + Protein N-pros-phosphohistidine  (cytosol)
   Genes: 1591_._6_._peg_._1794 or 1591_._6_._peg_._395 or 1591_._6_._peg_._661

153. CDP-diacylglycerol synthetase (n-C18:1), EC 2.7.7.41
   CTP + 1,2-dioctadec-11-enoyl-sn-glycerol 3-phosphate <-> PPi + H+ + CDP-1,2-dioctadec-11-enoylglycerol  (cytosol)
   Genes: 1591_._6_._peg_._1235

154. rxn06750, EC 2.4.99.8
   CMP-N-acetylneuraminate + GM2 <-> CMP + H+ + GD2  (cytosol)
   Genes: 1591_._6_._peg_._1299

155. CDP-diacylglycerol synthetase (n-C16:0), EC 2.7.7.41
   CTP + 1,2-dihexadecanoyl-sn-glycerol 3-phosphate <-> PPi + H+ + CDP-1,2-dihexadecanoylglycerol  (cytosol)
   Genes: 1591_._6_._peg_._1235

156. [Protein]-L-serine epimerase, EC 5.1.1.16
   Protein serine <-> [Protein]-D-serine  (cytosol)
   Genes: 1591_._6_._peg_._352

157. ADP:D-ribose-5-phosphate adenylyltransferase, EC 2.7.7.35
   ADP + ribose-5-phosphate <-> Phosphate + ADPribose  (cytosol)
   Genes: 1591_._6_._peg_._457

158. isopentadecanoyl-lipoteichoic acid synthesis (n=24), linked, unsubstituted, EC 2.7.8.12
   24 CDPglycerol + Diglucosyl-1,2 diisopentadecanoylglycerol <-> 24 CMP + 24 H+ + Isopentadecanoyllipoteichoic acid (n=24), linked, unsubstituted  (cytosol)
   Genes: 1591_._6_._peg_._463

159. isopentadecanoyl-lipoteichoic acid synthesis (n=24), linked, glucose substituted, EC 2.4.1.52
   24 UDP-glucose + Isopentadecanoyllipoteichoic acid (n=24), linked, unsubstituted <-> 24 UDP + Isopentadecanoyllipoteichoic acid (n=24), linked, glucose substituted  (cytosol)
   Genes: 1591_._6_._peg_._459

160. isopentadecanoyl-lipoteichoic acid synthesis (n=24), unlinked, D-alanine substituted
   24 ATP + 24 D-Alanine + Isopentadecanoyllipoteichoic acid (n=24), linked, unsubstituted -> 24 PPi + 24 AMP + 48 H+ + Isopentadecanoyllipoteichoic acid (n=24), linked, D-alanine substituted  (cytosol)
   Genes: 1591_._6_._peg_._1834

161. CMP-N-acetylneuraminate:alpha-N-acetylneuraminyl-2,3-beta-D-galactoside alpha-2,8-N-acetylneuraminyltransferase, EC 2.4.99.8
   CMP-N-acetylneuraminate + alpha-N-Acetylneuraminyl-2,3-beta-D-galactosyl-R <-> CMP + H+ + alpha-N-Acetylneuraminyl-2,8-alpha-N-acetylneuraminyl-2,3-beta-D- galactosyl-R  (cytosol)
   Genes: 1591_._6_._peg_._1299

162. Lysolecithin 2,3-acylmutase, EC 5.4.1.1
   3-Lysolecithin <-> 2-Lysolecithin  (cytosol)
   Genes: 1591_._6_._peg_._636

163. isopentadecanoyl-phosphatidate cytidylyltransferase, EC 2.7.7.41
   CTP + 1,2-diisopentadecanoyl-sn-glycerol 3-phosphate <-> PPi + H+ + CDP-1,2-diisopentadecanoylglycerol  (cytosol)
   Genes: 1591_._6_._peg_._1235

164. Dihydrolipoamide:NAD+ oxidoreductase, EC 1.8.1.4
   NAD + Dihydrolipoamide <-> NADH + H+ + Lipoamide  (cytosol)
   Genes: 1591_._6_._peg_._1189

165. 6-phospho-beta-D-glucosyl-(1->4)-D-glucose 6-phosphoglucohydrolase, EC 3.2.1.86
   H2O + cellobiose 6-phoshate -> D-Glucose + D-glucose-6-phosphate  (cytosol)
   Genes: (1591_._6_._peg_._1534 or 1591_._6_._peg_._167 or 1591_._6_._peg_._647 or 1591_._6_._peg_._790 or 1591_._6_._peg_._803 or 1591_._6_._peg_._807) or (1591_._6_._peg_._1534 or 1591_._6_._peg_._167 or 1591_._6_._peg_._647 or 1591_._6_._peg_._790 or 1591_._6_._peg_._803 or 1591_._6_._peg_._807)

166. myristoyl-lipoteichoic acid synthesis (n=24), linked, unsubstituted, EC 2.7.8.12
   24 CDPglycerol + Diglucosyl-1,2 dimyristoylglycerol <-> 24 CMP + 24 H+ + Myristoyllipoteichoic acid (n=24), linked, unsubstituted  (cytosol)
   Genes: 1591_._6_._peg_._463

167. myristoyl-lipoteichoic acid synthesis (n=24), unlinked, D-alanine substituted
   24 ATP + 24 D-Alanine + Myristoyllipoteichoic acid (n=24), linked, unsubstituted -> 24 PPi + 24 AMP + 50 H+ + Myristoyllipoteichoic acid (n=24), linked, D-alanine substituted  (cytosol)
   Genes: 1591_._6_._peg_._1834

168. myristoyl-lipoteichoic acid synthesis (n=24), linked, glucose substituted, EC 2.4.1.52
   24 UDP-glucose + Myristoyllipoteichoic acid (n=24), linked, unsubstituted <-> 24 UDP + Myristoyllipoteichoic acid (n=24), linked, glucose substituted  (cytosol)
   Genes: 1591_._6_._peg_._459

169. Undecaprenyl-diphospho-N-acetylmuramoyl-(N-acetylglucosamine)-, EC 6.3.1.2
   ATP + NH3 + Undecaprenyl-diphospho-N-acetylmuramoyl--N-acetylglucosamine-L-ala-D-glu-meso-2-6-diaminopimeloyl-D-ala-D-ala -> ADP + Phosphate + H+ + Undecaprenyl-diphospho-N-acetylmuramoyl-(N-acetylglucosamine)-L-alanyl-D-glutaminyl-meso-2,6-diaminopimeloyl-D-alanyl-D-alanine  (cytosol)
   Genes: 1591_._6_._peg_._1429

170. CDP-glycerol:poly(glycerophosphate) glycerophosphotransferase, EC 2.7.8.12
   45 CDPglycerol + N-Acetyl-beta-D-mannosaminyl-1,4-N-acetyl-D- glucosaminyldiphosphoundecaprenol <-> 45 CMP + 45 H+ + Prenol-45n teichoic acid  (cytosol)
   Genes: 1591_._6_._peg_._463 and 1591_._6_._peg_._463

171. Poly(glycerol-phosphate) alpha-glucosyltransferase, EC 2.4.1.52
   45 UDP-glucose + Prenol-45n teichoic acid <-> 45 UDP + Prenol-45n teichoic acid-glucose substituted  (cytosol)
   Genes: 1591_._6_._peg_._459

172. D-alanine-poly(phosphoribitol) ligase, EC 6.1.1.13
   45 ATP + 45 D-Alanine + Prenol-45n teichoic acid -> 45 PPi + 45 AMP + 90 H+ + Prenol-45n teichoic acid-alanine substituted  (cytosol)
   Genes: 1591_._6_._peg_._1834 and 1591_._6_._peg_._1836 and 1591_._6_._peg_._1837

173. adenylate kinase (Inorganic triphosphate)
   AMP + Triphosphate <-> ADP + PPi  (cytosol)
   Genes: 1591_._6_._peg_._245

174. rxn04133
   H2O + 5-Hydroxyisourate -> CO2 + H+ + Allantoin  (cytosol)

175. palmitoyl-lipoteichoic acid synthesis (n=24), linked, unsubstituted, EC 2.7.8.12
   24 CDPglycerol + Diglucosyl-1,2 dipalmitoylglycerol <-> 24 CMP + 24 H+ + Palmitoyllipoteichoic acid (n=24), linked, unsubstituted  (cytosol)
   Genes: 1591_._6_._peg_._463

176. palmitoyl-lipoteichoic acid synthesis (n=24), linked, glucose substituted, EC 2.4.1.52
   24 UDP-glucose + Palmitoyllipoteichoic acid (n=24), linked, unsubstituted <-> 24 UDP + Palmitoyllipoteichoic acid (n=24), linked, glucose substituted  (cytosol)
   Genes: 1591_._6_._peg_._459

177. palmitoyl-lipoteichoic acid synthesis (n=24), unlinked, D-alanine substituted
   24 ATP + 24 D-Alanine + Palmitoyllipoteichoic acid (n=24), linked, unsubstituted -> 24 PPi + 24 AMP + 48 H+ + Palmitoyllipoteichoic acid (n=24), linked, D-alanine substituted  (cytosol)
   Genes: 1591_._6_._peg_._1834

178. hydrogen peroxide reductase (thioredoxin), EC 1.11.1.-
   H2O2 + trdrd -> 2 H2O + trdox  (cytosol)
   Genes: Thioredoxin

179. CDP-diacylglycerol synthetase (n-C14:0), EC 2.7.7.41
   CTP + 1,2-ditetradecanoyl-sn-glycerol 3-phosphate <-> PPi + H+ + CDP-1,2-ditetradecanoylglycerol  (cytosol)
   Genes: 1591_._6_._peg_._1235

180. 2-dehydropantoate formaldehyde-lyase (3-methyl-2-oxobutanoate-forming), EC 2.1.2.11, 4.1.2.12
   2-Dehydropantoate <-> Formaldehyde + 3-Methyl-2-oxobutanoate  (cytosol)
   Genes: 1591_._6_._peg_._1481

181. formaldehyde:NAD+ oxidoreductase (mycothiol-formylating), EC 1.2.1.-, 1.2.1.66
   NAD + Formaldehyde + Mycothiol <-> NADH + H+ + S-Formylmycothiol  (cytosol)
   Genes: 1591_._6_._peg_._774

182. trans-hexaprenyltranstransferase, EC 2.5.1.-, 2.5.1.30
   Isopentenyldiphosphate + all-trans-Hexaprenyl diphosphate -> PPi + H+ + all-trans-Heptaprenyl diphosphate  (cytosol)

183. rxn12008, EC 2.5.1.-
   Isopentenyldiphosphate + all-trans-Heptaprenyl diphosphate -> PPi + H+ + Farnesylfarnesylgeraniol  (cytosol)

184. Lysophospholipase L2 (2-acylglycerophosphoglycerol, n-C18:0), EC 3.1.1.5
   H+ + ocdca + Glycerophosphoglycerol -> H2O + 2-Acyl-sn-glycero-3-phosphoglycerol octadecanoyl  (cytosol)

185. Phospholipase A1 (phosphatidylglycerol, n-C18:0) (periplasm), EC 3.1.1.32
   H+ + ocdca + 2-Acyl-sn-glycero-3-phosphoglycerol octadecanoyl -> H2O + Phosphatidylglycerol dioctadecanoyl  (cytosol)

186. stearoyl-cardiolipin synthase
   2 Phosphatidylglycerol dioctadecanoyl -> Glycerol + Stearoylcardiolipin (B. subtilis)  (cytosol)

187. 2-octaprenylphenol hydroxylase
   O2 + 2 2-Octaprenylphenol -> 2 2-Octaprenyl-6-hydroxyphenol  (cytosol)

188. TECA4S
   H2O + 30 UDP-glucose + 30 UDP-N-acetyl-D-galactosamine -> 30 UDP + 30 H+ + 30 UMP + tcam  (cytosol)

189. cob(II)yrinic acid a,c-diamide reductase
   NAD + H+ + 2 Cob(I)yrinate diamide -> NADH + 2 Cob(II)yrinate diamide  (cytosol)

190. 2-octaprenyl-6-methoxyphenol hydroxylase
   O2 + 2-Octaprenyl-6-methoxyphenol -> H2O + 2-Octaprenyl-6-methoxy-1,4-benzoquinone  (cytosol)

191. Lysophospholipase L2 (2-acylglycerophosphoethanolamine, n-C18:0), EC 3.1.1.5
   H+ + Glycerophosphoethanolamine + ocdca -> H2O + 2-Acyl-sn-glycero-3-phosphoethanolamine (n-C18:0)  (cytosol)

192. Phospholipase A1 (phosphatidylethanolamine, n-C18:0) (periplasm), EC 3.1.1.32
   H+ + ocdca + 2-Acyl-sn-glycero-3-phosphoethanolamine (n-C18:0) -> H2O + phosphatidylethanolamine dioctadecanoyl  (cytosol)

193. NADH dehydrogenase (menaquinone-8 & 0 protons), EC 1.6.5.3
   NADH + H+ + Menaquinone 8 -> NAD + Menaquinol 8  (cytosol)
   Genes: 1591_._6_._peg_._1410 or 1591_._6_._peg_._949

194. glycogen synthase (ADPGlc), EC 2.4.1.21
   ADPglucose + glycogen(n-1) <-> ADP + Glycogen  (cytosol)
   Genes: 1591_._6_._peg_._603

195. 1,4-alpha-glucan-branching enzyme
   Phosphate + Glycogen <-> Glucose-1-phosphate + glycogen(n-1)  (cytosol)
   Genes: 1591_._6_._peg_._604

196. L-Lactate dehydrogenase (menaquinone), EC 1.1.2.3
   L-Lactate + Menaquinone 8 -> Pyruvate + Menaquinol 8  (cytosol)
   Genes: 1591_._6_._peg_._1444 or 1591_._6_._peg_._203 or 1591_._6_._peg_._827

197. 5-methyl-3-hydroxy-hexanoyl-ACP hydro-lyase, EC 4.2.1.0
   5-methyl-3-hydroxy-hexanoyl-ACP -> H2O + 5-methyl-trans-hex-2-enoyl-ACP  (cytosol)

198. 5-methyl-trans-hex-2-enoyl-ACP:NAD+ oxidoreductase (A-specific), EC 1.3.1.0
   NADH + H+ + 5-methyl-trans-hex-2-enoyl-ACP -> NAD + 5-methyl-hexanoyl-ACP  (cytosol)

199. 5-methyl-hexanoyl-ACP:malonyl-[acyl-carrier-protein] C-acyltransferase (decarboxylating), EC 2.3.1.0
   Malonyl-acyl-carrierprotein- + 5-methyl-hexanoyl-ACP -> CO2 + ACP + 7-methyl-3-oxo-octanoyl-ACP  (cytosol)

200. Fatty acid biosynthesis (n-C18:0)
   8 H2O + 16 NADP + 7 CO2 + 7 ACP + Octadecanoyl-ACP -> 16 NADPH + 15 H+ + Acetoacetyl-ACP + 7 Malonyl-acyl-carrierprotein-  (cytosol)

201. 9-methyl-decanoyl-ACP:malonyl-[acyl-carrier-protein] C-acyltransferase (decarboxylating), EC 2.3.1.0
   Malonyl-acyl-carrierprotein- + 9-methyl-decanoyl-ACP -> CO2 + ACP + 11-methyl-3-oxo-dodecanoyl-ACP  (cytosol)

202. 3-methylbutanoyl-CoA:[acyl-carrier-protein] transferase, EC 2.3.1.0
   Isovaleryl-CoA + ACP -> CoA + H+ + isovaleryl-ACP  (cytosol)

203. 3-methylbutanoyl-ACP:malonyl-[acyl-carrier-protein] C-acyltransferase (decarboxylating), EC 2.3.1.0
   Malonyl-acyl-carrierprotein- + isovaleryl-ACP -> CO2 + ACP + 5-methyl-3-oxo-hexanoyl-ACP  (cytosol)

204. 2-methylbutanoyl-CoA:[acyl-carrier-protein] transferase, EC 2.3.1.0
   2-Methylbutyryl-CoA + ACP -> CoA + H+ + 2-methylbutyryl-ACP  (cytosol)

205. 4-methyl-3-oxo-hexanoyl-ACP:malonyl-[acyl-carrier-protein] C-acyltransferase (decarboxylating), EC 2.3.1.0
   Malonyl-acyl-carrierprotein- + 2-methylbutyryl-ACP -> CO2 + ACP + 4-methyl-3-oxo-hexanoyl-ACP  (cytosol)

206. 4-methyl-3-oxo-hexanoyl-ACP:NADP+ oxidoreductase, EC 1.1.1.0
   NADPH + H+ + 4-methyl-3-oxo-hexanoyl-ACP -> NADP + 4-methyl-3-hydroxy-hexanoyl-ACP  (cytosol)

207. 4-methyl-3-hydroxy-hexanoyl-ACP hydro-lyase, EC 4.2.1.0
   4-methyl-3-hydroxy-hexanoyl-ACP -> H2O + 4-methyl-trans-hex-2-enoyl-ACP  (cytosol)

208. 4-methyl-trans-hex-2-enoyl-ACP:NAD+ oxidoreductase (A-specific), EC 1.3.1.0
   NADH + H+ + 4-methyl-trans-hex-2-enoyl-ACP -> NAD + 4-methyl-hexanoyl-ACP  (cytosol)

209. 4-methyl-hexanoyl-ACP:malonyl-[acyl-carrier-protein] C-acyltransferase (decarboxylating), EC 2.3.1.0
   Malonyl-acyl-carrierprotein- + 4-methyl-hexanoyl-ACP -> CO2 + ACP + 6-methyl-3-oxo-octanoyl-ACP  (cytosol)

210. 6-methyl-3-oxo-octanoyl-ACP:NADP+ oxidoreductase, EC 1.1.1.0
   NADPH + H+ + 6-methyl-3-oxo-octanoyl-ACP -> NADP + 6-methyl-3-hydroxy-octanoyl-ACP  (cytosol)

211. 6-methyl-3-hydroxy-octanoyl-ACP hydro-lyase, EC 4.2.1.0
   6-methyl-3-hydroxy-octanoyl-ACP -> H2O + 6-methyl-trans-oct-2-enoyl-ACP  (cytosol)

212. 6-methyl-trans-oct-2-enoyl-ACP:NAD+ oxidoreductase (A-specific), EC 1.3.1.0
   NADH + H+ + 6-methyl-trans-oct-2-enoyl-ACP -> NAD + 6-methyl-octanoyl-ACP  (cytosol)

213. 6-methyl-octanoyl-ACP:malonyl-[acyl-carrier-protein] C-acyltransferase (decarboxylating), EC 2.3.1.0
   Malonyl-acyl-carrierprotein- + 6-methyl-octanoyl-ACP -> CO2 + ACP + 8-methyl-3-oxo-decanoyl-ACP  (cytosol)

214. 8-methyl-3-oxo-decanoyl-ACP:NADP+ oxidoreductase, EC 1.1.1.0
   NADPH + H+ + 8-methyl-3-oxo-decanoyl-ACP -> NADP + 8-methyl-3-hydroxy-decanoyl-ACP  (cytosol)

215. 8-methyl-3-hydroxy-decanoyl-ACP hydro-lyase, EC 4.2.1.0
   8-methyl-3-hydroxy-decanoyl-ACP -> H2O + 8-methyl-trans-dec-2-enoyl-ACP  (cytosol)

216. 8-methyl-trans-dec-2-enoyl-ACP:NAD+ oxidoreductase (A-specific), EC 1.3.1.0
   NADH + H+ + 8-methyl-trans-dec-2-enoyl-ACP -> NAD + 8-methyl-decanoyl-ACP  (cytosol)

217. 8-methyl-decanoyl-ACP:malonyl-[acyl-carrier-protein] C-acyltransferase (decarboxylating), EC 2.3.1.0
   Malonyl-acyl-carrierprotein- + 8-methyl-decanoyl-ACP -> CO2 + ACP + 10-methyl-3-oxo-dodecanoyl-ACP  (cytosol)

218. 10-methyl-3-oxo-dodecanoyl-ACP:NADP+ oxidoreductase, EC 1.1.1.0
   NADPH + H+ + 10-methyl-3-oxo-dodecanoyl-ACP -> NADP + 10-methyl-3-hydroxy-dodecanoyl-ACP  (cytosol)

219. 10-methyl-3-hydroxy-dodecanoyl-ACP hydro-lyase, EC 4.2.1.0
   10-methyl-3-hydroxy-dodecanoyl-ACP -> H2O + 10-methyl-trans-dodec-2-enoyl-ACP  (cytosol)

220. 10-methyl-trans-dodec-2-enoyl-ACP:NAD+ oxidoreductase (A-specific), EC 1.3.1.0
   NADH + H+ + 10-methyl-trans-dodec-2-enoyl-ACP -> NAD + 10-methyl-dodecanoyl-ACP  (cytosol)

221. 10-methyl-dodecanoyl-ACP:malonyl-[acyl-carrier-protein] C-acyltransferase (decarboxylating), EC 2.3.1.0
   Malonyl-acyl-carrierprotein- + 10-methyl-dodecanoyl-ACP -> CO2 + ACP + 12-methyl-3-oxo-tetra-decanoyl-ACP  (cytosol)

222. 12-methyl-3-oxo-tetra-decanoyl-ACP:NADP+ oxidoreductase, EC 1.1.1.0
   NADPH + H+ + 12-methyl-3-oxo-tetra-decanoyl-ACP -> NADP + 12-methyl-3-hydroxy-tetra-decanoyl-ACP  (cytosol)

223. 12-methyl-3-hydroxy-tetra-decanoyl-ACP hydro-lyase, EC 4.2.1.0
   12-methyl-3-hydroxy-tetra-decanoyl-ACP -> H2O + 12-methyl-trans-tetra-dec-2-enoyl-ACP  (cytosol)

224. 12-methyl-trans-tetra-dec-2-enoyl-ACP:NAD+ oxidoreductase (A-specific), EC 1.3.1.0
   NADH + H+ + 12-methyl-trans-tetra-dec-2-enoyl-ACP -> NAD + 12-methyl-tetra-decanoyl-ACP  (cytosol)

225. 12-methyl-tetra-decanoyl-ACP:malonyl-[acyl-carrier-protein] C-acyltransferase (decarboxylating), EC 2.3.1.0
   Malonyl-acyl-carrierprotein- + 12-methyl-tetra-decanoyl-ACP -> CO2 + ACP + 14-methyl-3-oxo-hexa-decanoyl-ACP  (cytosol)

226. 14-methyl-3-oxo-hexa-decanoyl-ACP:NADP+ oxidoreductase, EC 1.1.1.0
   NADPH + H+ + 14-methyl-3-oxo-hexa-decanoyl-ACP -> NADP + 14-methyl-3-hydroxy-hexa-decanoyl-ACP  (cytosol)

227. 14-methyl-3-hydroxy-hexa-decanoyl-ACP hydro-lyase, EC 4.2.1.0
   14-methyl-3-hydroxy-hexa-decanoyl-ACP -> H2O + 14-methyl-trans-hexa-dec-2-enoyl-ACP  (cytosol)

228. 14-methyl-trans-hexa-dec-2-enoyl-ACP:NAD+ oxidoreductase (A-specific), EC 1.3.1.0
   NADH + H+ + 14-methyl-trans-hexa-dec-2-enoyl-ACP -> NAD + 14-methyl-hexa-decanoyl-ACP  (cytosol)

229. 14-methyl-hexa-decanoyl-ACP:[acyl-carrier-protein] transferase, EC 2.3.1.0
   CoA + 2 H+ + 14-methyl-hexa-decanoyl-ACP -> fa12coa + ACP  (cytosol)

230. 5-methyl-3-oxo-hexanoyl-ACP:NADP+ oxidoreductase, EC 1.1.1.0
   NADPH + H+ + 5-methyl-3-oxo-hexanoyl-ACP -> NADP + 5-methyl-3-hydroxy-hexanoyl-ACP  (cytosol)

231. 11-methyl-3-oxo-dodecanoyl-ACP:NADP+ oxidoreductase, EC 1.1.1.0
   NADPH + H+ + 11-methyl-3-oxo-dodecanoyl-ACP -> NADP + 11-methyl-3-hydroxy-dodecanoyl-ACP  (cytosol)

232. 11-methyl-3-hydroxy-dodecanoyl-ACP hydro-lyase, EC 4.2.1.0
   11-methyl-3-hydroxy-dodecanoyl-ACP -> H2O + 11-methyl-trans-dodec-2-enoyl-ACP  (cytosol)

233. 11-methyl-trans-dodec-2-enoyl-ACP:NAD+ oxidoreductase (A-specific), EC 1.3.1.0
   NADH + H+ + 11-methyl-trans-dodec-2-enoyl-ACP -> NAD + 11-methyl-dodecanoyl-ACP  (cytosol)

234. 11-methyl-dodecanoyl-ACP:malonyl-[acyl-carrier-protein] C-acyltransferase (decarboxylating), EC 2.3.1.0
   Malonyl-acyl-carrierprotein- + 11-methyl-dodecanoyl-ACP -> CO2 + ACP + 13-methyl-3-oxo-tetra-decanoyl-ACP  (cytosol)

235. 13-methyl-3-oxo-tetra-decanoyl-ACP:NADP+ oxidoreductase, EC 1.1.1.0
   NADPH + H+ + 13-methyl-3-oxo-tetra-decanoyl-ACP -> NADP + 13-methyl-3-hydroxy-tetra-decanoyl-ACP  (cytosol)

236. 13-methyl-3-hydroxy-tetra-decanoyl-ACP hydro-lyase, EC 4.2.1.0
   13-methyl-3-hydroxy-tetra-decanoyl-ACP -> H2O + 13-methyl-trans-tetra-dec-2-enoyl-ACP  (cytosol)

237. 13-methyl-trans-tetra-dec-2-enoyl-ACP:NAD+ oxidoreductase (A-specific), EC 1.3.1.0
   NADH + H+ + 13-methyl-trans-tetra-dec-2-enoyl-ACP -> NAD + 13-methyl-tetra-decanoyl-ACP  (cytosol)

238. 13-methyl-tetra-decanoyl-ACP:malonyl-[acyl-carrier-protein] C-acyltransferase (decarboxylating), EC 2.3.1.0
   Malonyl-acyl-carrierprotein- + 13-methyl-tetra-decanoyl-ACP -> CO2 + ACP + 15-methyl-3-oxo-hexa-decanoyl-ACP  (cytosol)

239. 15-methyl-3-oxo-hexa-decanoyl-ACP:NADP+ oxidoreductase, EC 1.1.1.0
   NADPH + H+ + 15-methyl-3-oxo-hexa-decanoyl-ACP -> NADP + 15-methyl-3-hydroxy-hexa-decanoyl-ACP  (cytosol)

240. 15-methyl-3-hydroxy-hexa-decanoyl-ACP hydro-lyase, EC 4.2.1.0
   15-methyl-3-hydroxy-hexa-decanoyl-ACP -> H2O + 15-methyl-trans-hexa-dec-2-enoyl-ACP  (cytosol)

241. 15-methyl-trans-hexa-dec-2-enoyl-ACP:NAD+ oxidoreductase (A-specific), EC 1.3.1.0
   NADH + H+ + 15-methyl-trans-hexa-dec-2-enoyl-ACP -> NAD + 15-methyl-hexa-decanoyl-ACP  (cytosol)

242. 15-methyl-hexa-decanoyl-ACP:[acyl-carrier-protein] transferase, EC 2.3.1.0
   CoA + 2 H+ + 15-methyl-hexa-decanoyl-ACP -> fa11coa + ACP  (cytosol)

243. 7-methyl-octanoyl-ACP:malonyl-[acyl-carrier-protein] C-acyltransferase (decarboxylating), EC 2.3.1.0
   Malonyl-acyl-carrierprotein- + 7-methyl-octanoyl-ACP -> CO2 + ACP + 9-methyl-3-oxo-decanoyl-ACP  (cytosol)

244. 9-methyl-3-oxo-decanoyl-ACP:NADP+ oxidoreductase, EC 1.1.1.0
   NADPH + H+ + 9-methyl-3-oxo-decanoyl-ACP -> NADP + 9-methyl-3-hydroxy-decanoyl-ACP  (cytosol)

245. 9-methyl-3-hydroxy-decanoyl-ACP hydro-lyase, EC 4.2.1.0
   9-methyl-3-hydroxy-decanoyl-ACP -> H2O + 9-methyl-trans-dec-2-enoyl-ACP  (cytosol)

246. 9-methyl-trans-dec-2-enoyl-ACP:NAD+ oxidoreductase (A-specific), EC 1.3.1.0
   NADH + H+ + 9-methyl-trans-dec-2-enoyl-ACP -> NAD + 9-methyl-decanoyl-ACP  (cytosol)

247. 7-methyl-3-oxo-octanoyl-ACP:NADP+ oxidoreductase, EC 1.1.1.0
   NADPH + H+ + 7-methyl-3-oxo-octanoyl-ACP -> NADP + 7-methyl-3-hydroxy-octanoyl-ACP  (cytosol)

248. 7-methyl-3-hydroxy-octanoyl-ACP hydro-lyase, EC 4.2.1.0
   7-methyl-3-hydroxy-octanoyl-ACP -> H2O + 7-methyl-trans-oct-2-enoyl-ACP  (cytosol)

249. 7-methyl-trans-oct-2-enoyl-ACP:NAD+ oxidoreductase (A-specific), EC 1.3.1.0
   NADH + H+ + 7-methyl-trans-oct-2-enoyl-ACP -> NAD + 7-methyl-octanoyl-ACP  (cytosol)

250. 1,4-dihydroxy-2-naphthoate octaprenyltransferase
   NADH + CO2 + PPi + H+ + 2dmmq7 -> NAD + 1-4-Dihydroxy-2-naphthoate + all-trans-Heptaprenyl diphosphate  (cytosol)

251. S-adenosylmethione:2-demthylmenaquinone methyltransferase (menaquinone 7)
   S-Adenosyl-homocysteine + H+ + Menaquinone 7 -> S-Adenosyl-L-methionine + 2dmmq7  (cytosol)

252. S-adenosylmethione:2-demethylmenaquinone methyltransferase
   S-Adenosyl-L-methionine + 2-Demethylmenaquinone 8 -> S-Adenosyl-homocysteine + H+ + Menaquinone 8  (cytosol)

253. precorrin-6Y C5,15-methyltransferase (decarboxylating), EC 2.1.1.132
   CO2 + 2 S-Adenosyl-homocysteine + H+ + Cobalt-precorrin 8 -> 2 S-Adenosyl-L-methionine + Cobalt-precorrin 6B  (cytosol)

254. Cobalt-precorrin-2 C(20)-methyltransferase, EC 2.1.1.151
   S-Adenosyl-homocysteine + Cobalt-precorrin 3 -> S-Adenosyl-L-methionine + 2 H+ + Cobalt-precorrin 2  (cytosol)

255. precorrin-5 C1-methyltransferase, EC 2.1.1.-
   S-Adenosyl-homocysteine + H+ + Acetaldehyde + Cobalt-precorrin 6 -> H2O + S-Adenosyl-L-methionine + Cobalt-precorrin 5  (cytosol)